Pathway: Galactose metabolism - Cloacibacterium normanense
KEGG pathway cnr00052
Organism: Cloacibacterium normanense (Prokaryotes > Bacteria > Bacteroidota > Cloacibacterium)
Genes are placed on KEGG's reference pathway by orthology. The organism may not use every step.
Only part of this genome's gene assignments is listed here.
Class: Metabolism > Carbohydrate metabolism

UDP-Galf biosynthesis, UDP-Glc => UDP-Galf (module M01004, complete in this genome)
(1) UDP-glucose <=> UDP-alpha-D-galactose (R00291, EC 5.1.3.2). Catalysed by UDP-glucose 4-epimerase: galE (EB819_04185).
(2) UDP-alpha-D-galactose <=> UDP-alpha-D-galactofuranose (R00505, EC 5.4.99.9). Catalysed by UDP-galactopyranose mutase: glf (EB819_12260).

Further reactions
- D-Galactose <=> alpha-D-Galactose (R10619, EC 5.1.3.3). Catalysed by aldose 1-epimerase: EB819_04480.
- D-Tagatose 6-phosphate <=> D-Tagatose 1,6-bisphosphate. D-Tagatose 6-phosphate + ATP <=> D-Tagatose 1,6-bisphosphate + ADP (R03236, EC 2.7.1.11). Catalysed by 6-phosphofructokinase 1: pfkA (EB819_08985); ATP-dependent phosphofructokinase / diphosphate-dependent phosphofructokinase: EB819_03825.
- D-Tagatose 6-phosphate <=> D-Tagatose 1,6-bisphosphate. CTP + D-Tagatose 6-phosphate <=> CDP + D-Tagatose 1,6-bisphosphate (R03237, EC 2.7.1.11). Catalysed by 6-phosphofructokinase 1: pfkA.
- D-Tagatose 6-phosphate <=> D-Tagatose 1,6-bisphosphate. UTP + D-Tagatose 6-phosphate <=> UDP + D-Tagatose 1,6-bisphosphate (R03238, EC 2.7.1.11). Catalysed by 6-phosphofructokinase 1: pfkA.
- D-Tagatose 6-phosphate <=> D-Tagatose 1,6-bisphosphate. ITP + D-Tagatose 6-phosphate <=> IDP + D-Tagatose 1,6-bisphosphate (R03239, EC 2.7.1.11). Catalysed by 6-phosphofructokinase 1: pfkA.
- alpha-D-Glucose <=> alpha-D-Glucose 6-phosphate. ATP + alpha-D-Glucose <=> ADP + alpha-D-Glucose 6-phosphate (R01786, EC 2.7.1.2). Catalysed by glucokinase: glk (EB819_01985).
- Sucrose => D-Glucose + D-Fructose. Sucrose + H2O <=> D-Fructose + D-Glucose (R00801, EC 3.2.1.20). Catalysed by alpha-glucosidase: EB819_03445.

Modules complete in this genome
- UDP-Galf biosynthesis, UDP-Glc => UDP-Galf (M01004)
